# Protein homeostasis > protein storage

Organism: Oryza sativa Japonica Group
Source: MapMan bin assignment (MapMan store resource 541)

Protein homeostasis > protein storage > seed storage protein activities (26):
LOC4324306 LOC4327027 LOC4328851 LOC4328876 LOC4328877 LOC4328881 LOC4328883 LOC4328884 LOC4328968 LOC4328969 LOC4329275 LOC4332760 LOC4333164 LOC4334398 LOC4337621 LOC4339221 LOC4342720 LOC4342729 LOC4342730 LOC4344574 LOC4348563 LOC4348631 LOC4348633 LOC4348634 LOC_Os03g46100
LOC_Os07g12090

Protein homeostasis > protein storage > vegetative storage protein activities (12):
LOC136351241 LOC4327297 LOC4332737 LOC4338021 LOC4338023 LOC4340064 LOC4341300 LOC4344302 LOC9269151 LOC_Os05g09660 LOC_Os05g10330 LOC_Os07g27580

Identifier: 19.5
Parent bin: Protein homeostasis
Child terms with annotated genes: Protein homeostasis > protein storage > seed storage protein activities (26); Protein homeostasis > protein storage > vegetative storage protein activities (12)
